Pathway: Glycosphingolipid biosynthesis - ganglio series - Bombus huntii (Hunt bumble bee)
KEGG pathway bhun00604
Organism: Bombus huntii (Hunt bumble bee) (Eukaryotes > Animals > Insects > Hymenoptera)
The steps and any description are KEGG's general ones. This genome's genes are matched to them by orthology.
Class: Metabolism > Glycan biosynthesis and metabolism

Reactions:
  GM1 => GM2. GM1 + H2O <=> GM2 + D-Galactose (R06010, EC 3.2.1.23). Catalysed by beta-galactosidase: 126870984.
  GM2 => GM3. GM2 + H2O <=> GM3 + N-Acetyl-D-galactosamine (R06004, EC 3.2.1.52). Catalysed by hexosaminidase: 126865596, Hexo1 (126865906).

Other genes on the map:
  126872411: acetyl-coenzyme A transporter 1 [K03372; EC 2.3.1.-]
